GHRL
Organism: Ovis aries

Receptors in cell-cell communication lists:
- GHSR: listed by ConnectomeDB2025; inferred from the human pair; PMID 10604470, 11227737, 11314756, 12907757, 15905359, 21402696
- GPR39: listed by ConnectomeDB2025; inferred from the human pair; PMID 16284174